Valine, leucine and isoleucine degradation in Alteribacillus persepolensis DSM 21632
Subsystem of EMBL GEMs Alteribacillus persepolensis DSM 21632, a genome-scale metabolic model of Alteribacillus persepolensis DSM 21632. It holds 7 reactions and 9 genes.
The model file names no subsystems; reactions are grouped by the subsystem or pathway that their identifiers have in BiGG, VMH, KEGG or MetaCyc, so a group may be only a fragment of its pathway.

reaction | equation | compartment | EC | gene rule | PMID
3-hydroxyacyl-CoA dehydratase (3-hydroxyisobutyryl-CoA) (mitochondria) | H2O + 2-Methylprop-2-enoyl-CoA => (S)-3-Hydroxyisobutyryl-CoA | cytosol | 4.2.1.17 | - | -
2 Methylprop 2 enoyl CoA  2 Methylbut 2 enoyl CoA | H2O + Trans-2-Methylbut-2-enoyl-CoA <=> (S)-3-Hydroxy-2-methylbutyryl-CoA | cytosol | 4.2.1.17 | WP_091274626.1 or WP_091276965.1 | -
3 hydroxyacyl CoA dehydrogenase  2 Methylacetoacetyl CoA | Nicotinamide adenine dinucleotide + (S)-3-Hydroxy-2-methylbutyryl-CoA <=> H+ + Nicotinamide adenine dinucleotide - reduced + 2-Methyl-3-acetoacetyl-CoA | cytosol | 1.1.1.35 | WP_091272881.1 | -
2-Methylacetyl-CoA thiolase | Coenzyme A + 2-Methyl-3-acetoacetyl-CoA => Acetyl-CoA + Propanoyl-CoA | cytosol | 2.3.1.9 | WP_091273044.1 or WP_091276645.1 | -
2-oxoisovalerate dehydrogenase (acylating; 4-methyl-2-oxopentaoate) | 4-Methyl-2-oxopentanoate + Coenzyme A + Nicotinamide adenine dinucleotide => CO2 + Nicotinamide adenine dinucleotide - reduced + Isovaleryl-CoA | cytosol | 1.2.1.25 | WP_091272542.1 and WP_091272554.1 and WP_091272556.1 and WP_091272590.1 | -
2-oxoisovalerate dehydrogenase (acylating; 3-methyl-2-oxobutanoate) | 3-Methyl-2-oxobutanoate + Coenzyme A + Nicotinamide adenine dinucleotide => CO2 + Nicotinamide adenine dinucleotide - reduced + Isobutyryl-CoA | cytosol | 1.2.1.25 | WP_091272542.1 and WP_091272554.1 and WP_091272556.1 and WP_091272590.1 | -
2-oxoisovalerate dehydrogenase (acylating; 3-methyl-2-oxopentanoate) | (S)-3-Methyl-2-oxopentanoate + Coenzyme A + Nicotinamide adenine dinucleotide => CO2 + Nicotinamide adenine dinucleotide - reduced + 2-Methylbutanoyl-CoA | cytosol | 1.2.1.25 | WP_091272542.1 and WP_091272554.1 and WP_091272556.1 and WP_091272590.1 | -